A KEGG organism pathway
Organism: Actimicrobium sp. CCC2.4 (Prokaryotes > Bacteria > Betaproteobacteria > Actimicrobium)
Projected from a reference pathway through KEGG orthologs, so not all of it need apply to this organism.

Reaction sequence 1
(1) Pyruvate + Thiamin diphosphate => 2-(alpha-Hydroxyethyl)thiamine diphosphate. Pyruvate + Thiamin diphosphate <=> 2-(alpha-Hydroxyethyl)thiamine diphosphate + CO2 (R00014, EC 1.2.4.1). Catalysed by pyruvate dehydrogenase E1 component: aceE (RHM62_05570).
(2) 2-(alpha-Hydroxyethyl)thiamine diphosphate + Enzyme N6-(lipoyl)lysine <=> [Dihydrolipoyllysine-residue acetyltransferase] S-acetyldihydrolipoyllysine + Thiamin diphosphate (R03270, EC 1.2.4.1). Catalysed by pyruvate dehydrogenase E1 component: aceE.
(3) [Dihydrolipoyllysine-residue acetyltransferase] S-acetyldihydrolipoyllysine <=> Acetyl-CoA + Enzyme N6-(dihydrolipoyl)lysine. Acetyl-CoA + Enzyme N6-(dihydrolipoyl)lysine <=> CoA + [Dihydrolipoyllysine-residue acetyltransferase] S-acetyldihydrolipoyllysine (R02569, EC 2.3.1.12). Catalysed by pyruvate dehydrogenase E2 component (dihydrolipoyllysine-residue acetyltransferase): aceF (RHM62_05575).
- Alternative to steps 1-3: Pyruvate => Acetyl-CoA. Pyruvate + CoA + NAD+ <=> Acetyl-CoA + CO2 + NADH + H+ (R00209, EC 1.2.1.104). Catalysed by pyruvate dehydrogenase E1 component: aceE; dihydrolipoyl dehydrogenase: RHM62_01465, lpdA (RHM62_05580), lpdA (RHM62_15440); pyruvate dehydrogenase E2 component (dihydrolipoyllysine-residue acetyltransferase): aceF.
(4) Enzyme N6-(dihydrolipoyl)lysine <=> Enzyme N6-(lipoyl)lysine. Enzyme N6-(dihydrolipoyl)lysine + NAD+ <=> Enzyme N6-(lipoyl)lysine + NADH + H+ (R07618, EC 1.8.1.4). Catalysed by dihydrolipoyl dehydrogenase: RHM62_01465, lpdA.

Reaction sequence 2
(1) Phosphoenolpyruvate + CO2 => Oxaloacetate. Orthophosphate + Oxaloacetate <=> H2O + Phosphoenolpyruvate + CO2 (R00345, EC 4.1.1.31). Catalysed by phosphoenolpyruvate carboxylase: ppc (RHM62_12885).
(2) Oxaloacetate <=> (S)-Malate. (S)-Malate + NAD+ <=> Oxaloacetate + NADH + H+ (R00342, EC 1.1.1.37). Catalysed by malate dehydrogenase: RHM62_15500.

Further reactions
- (S)-Malate <=> Pyruvate + CO2. (S)-Malate + NADP+ <=> Pyruvate + CO2 + NADPH + H+ (R00216, EC 1.1.1.40). Catalysed by malate dehydrogenase (oxaloacetate-decarboxylating)(NADP+): RHM62_17875.
- Pyruvate <=> Phosphoenolpyruvate. ATP + Pyruvate + H2O <=> AMP + Phosphoenolpyruvate + Orthophosphate (R00199, EC 2.7.9.2). Catalysed by pyruvate, water dikinase: ppsA (RHM62_09345).
- Phosphoenolpyruvate => Pyruvate. ATP + Pyruvate <=> ADP + Phosphoenolpyruvate (R00200, EC 2.7.1.40). Catalysed by pyruvate kinase: pyk (RHM62_17740).
- Acetate <=> Acetyl adenylate. ATP + Acetate <=> Diphosphate + Acetyl adenylate (R00316, EC 6.2.1.1). Catalysed by acetyl-CoA synthetase: acs (RHM62_07675), RHM62_12045.
- Acetyl adenylate <=> Acetyl-CoA. Acetyl adenylate + CoA <=> AMP + Acetyl-CoA (R00236, EC 6.2.1.1). Catalysed by acetyl-CoA synthetase: acs, RHM62_12045.
- Acetyl-CoA => Acetoacetyl-CoA. 2 Acetyl-CoA <=> CoA + Acetoacetyl-CoA (R00238, EC 2.3.1.9). Catalysed by acetyl-CoA C-acetyltransferase: RHM62_01100, RHM62_11040, RHM62_18065.
- Acetyl-CoA => (S)-Malate. (S)-Malate + CoA <=> Acetyl-CoA + H2O + Glyoxylate (R00472, EC 2.3.3.9). Catalysed by malate synthase: RHM62_13290.
- Acetate <=> Acetyl-CoA. Succinyl-CoA + Acetate <=> Acetyl-CoA + Succinate (R10343, EC 2.8.3.18). Catalysed by succinyl-CoA:acetate CoA-transferase: RHM62_14275.
- Acetyl-CoA => Malonyl-CoA. ATP + Acetyl-CoA + HCO3- <=> ADP + Orthophosphate + Malonyl-CoA (R00742, EC 6.4.1.2). Catalysed by acetyl-CoA carboxylase, biotin carboxylase subunit: accC (RHM62_04610); acetyl-CoA carboxylase carboxyl transferase subunit alpha: RHM62_15185; acetyl-CoA carboxylase carboxyl transferase subunit beta: accD (RHM62_08135); acetyl-CoA carboxylase biotin carboxyl carrier protein: accB (RHM62_04615).
- Acetyl-CoA => alpha-Isopropylmalate. alpha-Isopropylmalate + CoA <=> Acetyl-CoA + 3-Methyl-2-oxobutanoic acid + H2O (R01213, EC 2.3.3.13). Catalysed by 2-isopropylmalate synthase: leuA (RHM62_08025), RHM62_08245.
- (R)-Lactate => Pyruvate. (R)-Lactate + 2 Ferricytochrome c <=> Pyruvate + 2 Ferrocytochrome c + 2 H+ (R00197, EC 1.1.2.4). Catalysed by D-lactate dehydrogenase (cytochrome): RHM62_05230.
- Phosphoenolpyruvate => Pyruvate. Nucleoside triphosphate + Pyruvate <=> NDP + Phosphoenolpyruvate (R02320, EC 2.7.1.40). Catalysed by pyruvate kinase: pyk.
- Oxaloacetate <=> Phosphoenolpyruvate. GTP + Oxaloacetate <=> GDP + Phosphoenolpyruvate + CO2 (R00431, EC 4.1.1.32). Catalysed by phosphoenolpyruvate carboxykinase (GTP): RHM62_01720.
- Oxaloacetate <=> Phosphoenolpyruvate. ITP + Oxaloacetate <=> IDP + Phosphoenolpyruvate + CO2 (R00726, EC 4.1.1.32). Catalysed by phosphoenolpyruvate carboxykinase (GTP): RHM62_01720.
- (S)-Malate <=> Fumarate. (S)-Malate <=> Fumarate + H2O (R01082, EC 4.2.1.2). Catalysed by fumarate hydratase, class I: RHM62_07665; fumarate hydratase, class II: fumC (RHM62_16600).
- (S)-Lactate => Pyruvate. (S)-Lactate + 2 Ferricytochrome c <=> Pyruvate + 2 Ferrocytochrome c + 2 H+ (R00196, EC 1.1.2.3). Catalysed by L-lactate dehydrogenase (cytochrome): RHM62_12070.
- Ethanol <=> Acetaldehyde. Ethanol + NADP+ <=> Acetaldehyde + NADPH + H+ (R00746, EC 1.1.1.2). Catalysed by alcohol dehydrogenase (NADP+): RHM62_12785.
- Acetaldehyde <=> Acetate. Acetaldehyde + NADP+ + H2O <=> Acetate + NADPH + H+ (R00711, EC 1.2.1.-). Catalysed by aldehyde dehydrogenase: RHM62_15825.
- Ethanol <=> Acetaldehyde. Ethanol + NAD+ <=> Acetaldehyde + NADH + H+ (R00754, EC 1.1.1.1). Catalysed by S-(hydroxymethyl)glutathione dehydrogenase / alcohol dehydrogenase: RHM62_01500, RHM62_12625.
- (R)-S-Lactoylglutathione => (R)-Lactate. (R)-S-Lactoylglutathione + H2O <=> Glutathione + (R)-Lactate (R01736, EC 3.1.2.6). Catalysed by hydroxyacylglutathione hydrolase: gloB (RHM62_16030).
- (R)-Lactaldehyde <=> Methylglyoxal. (R)-Lactaldehyde + NAD+ <=> Methylglyoxal + NADH + H+ (R02527, EC 1.1.1.79). Catalysed by glyoxylate/hydroxypyruvate reductase: RHM62_01060.
- (R)-S-Lactoylglutathione <=> Methylglyoxal. (R)-S-Lactoylglutathione <=> Glutathione + Methylglyoxal (R02530, EC 4.4.1.5). Catalysed by lactoylglutathione lyase: gloA (RHM62_05390), RHM62_06065.
- Ethanol <=> Acetaldehyde. Ethanol + 2 Ferricytochrome c <=> 2 Ferrocytochrome c + Acetaldehyde + 2 H+ (R05198, EC 1.1.2.8). Catalysed by alcohol dehydrogenase (cytochrome c): RHM62_15810.

Other genes on the map
- RHM62_06795: D-glycerate dehydrogenase [K00090; EC 1.1.1.79, 1.1.1.81, 1.1.1.215]

Compounds on the reference map, across all species
Pyruvate; Acetyl-CoA; Acetate; Oxaloacetate; Succinate; Formate; Thiamin diphosphate; Phosphoenolpyruvate; Malonyl-CoA; Acetaldehyde; Fumarate; (S)-Malate; (S)-Lactate; Acetyl phosphate; (R)-Lactate; Acetoacetyl-CoA; (S)-Lactaldehyde; Ethanol; Methylglyoxal; (R)-Lactaldehyde; (R)-2-Hydroxybutane-1,2,4-tricarboxylate; (R)-2-Ethylmalate; alpha-Isopropylmalate; Acetylenedicarboxylate; (R)-S-Lactoylglutathione; 2-Hydroxyethylenedicarboxylate; 2-(alpha-Hydroxyethyl)thiamine diphosphate; Acetyl adenylate; 2-Propylmalate; Enzyme N6-(lipoyl)lysine; Enzyme N6-(dihydrolipoyl)lysine; [Dihydrolipoyllysine-residue acetyltransferase] S-acetyldihydrolipoyllysine

Name of this pathway: Pyruvate metabolism - Actimicrobium sp. CCC2.4
KEGG pathway actb00620
Class: Metabolism > Carbohydrate metabolism

Modules complete in this genome
- CAM (Crassulacean acid metabolism), dark (M00168)
- Pyruvate oxidation, pyruvate => acetyl-CoA (M00307)

Related pathways
- Glycolysis / Gluconeogenesis; Citrate cycle (TCA cycle); Fatty acid biosynthesis; Alanine, aspartate and glutamate metabolism; Glycine, serine and threonine metabolism; Valine, leucine and isoleucine biosynthesis; Lysine biosynthesis; Glyoxylate and dicarboxylate metabolism; Propanoate metabolism; Butanoate metabolism; Nicotinate and nicotinamide metabolism
